RNA degradation - Halostagnicola larsenii
KEGG pathway hlr03018
Organism: Halostagnicola larsenii (Prokaryotes > Archaea > Methanobacteriota > Halostagnicola)
Derived from the reference map by orthology, which does not show that the pathway is active here.
Class: Genetic Information Processing > Folding, sorting and degradation

The correct processing, quality control and turnover of cellular RNA molecules are critical to many aspects in the expression of genetic information. In eukaryotes, two major pathways of mRNA decay exist and both pathways are initiated by poly(A) shortening of the mRNA. In the 5' to 3' pathway, this is followed by decapping which then permits the 5' to 3' exonucleolytic degradation of transcripts. In the 3' to 5' pathway, the exosome, a large multisubunit complex, plays a key role. The exosome exists in archaeal cells, too. In bacteria, endoribonuclease E, a key enzyme involved in RNA decay and processing, organizes a protein complex called degradosome. RNase E or R interacts with the phosphate-dependent exoribonuclease polynucleotide phosphorylase, DEAD-box helicases, and additional factors in the RNA-degrading complex.

Genes:
* HALLA_13900: enolase [K01689; EC 4.2.1.11]
* HALLA_16645: ribonuclease R [K12573; EC 3.1.13.1]
* HALLA_13930: ribonuclease J [K12574; EC 3.1.-.-]
* dnaK (HALLA_14660): molecular chaperone DnaK [K04043]
* HALLA_07745: thermosome subunit [K04077; EC 5.6.1.7]
* HALLA_16720: thermosome subunit [K04077; EC 5.6.1.7]
* HALLA_19030: thermosome subunit [K04077; EC 5.6.1.7]
* HALLA_02720: polyphosphate kinase [K00937; EC 2.7.4.1]
